Organism: Oesophagostomum dentatum. Proteins placed by automatic annotation (unreviewed entries).

Member: protein xylosyltransferase (EC 2.4.2.26). Genes: OESDEN_20718 (A0A0B1S8X8)
  L-seryl-[protein] + UDP-alpha-D-xylose = 3-O-(beta-D-xylosyl)-L-seryl-[protein] + UDP + H(+) [RHEA:50192]

Pathway: heparan sulfate biosynthesis (glycan metabolism) in Oesophagostomum dentatum.
